A KEGG organism pathway
Organism: Malassezia sympodialis (Eukaryotes > Fungi > Basidiomycetes > Malasseziomycetes)
Genes are placed on KEGG's reference pathway by orthology. The organism may not use every step.

[Reaction sequence 1]
1) L-Glutamate => 4-Aminobutanoate. L-Glutamate <=> 4-Aminobutanoate + CO2 (R00261, EC 4.1.1.15). Catalysed by glutamate decarboxylase: MSY001_1532.
2) 4-Aminobutanoate <=> Succinate semialdehyde. 4-Aminobutanoate + 2-Oxoglutarate <=> Succinate semialdehyde + L-Glutamate (R01648, EC 2.6.1.19). Catalysed by 4-aminobutyrate aminotransferase: MSY001_0192.
3) Succinate semialdehyde => Succinate. Succinate semialdehyde + NAD+ + H2O <=> Succinate + NADH + H+ (R00713, EC 1.2.1.16). Catalysed by succinate-semialdehyde dehydrogenase / glutarate-semialdehyde dehydrogenase: MSY001_1167. Alternatively: Succinate semialdehyde + NADP+ + H2O <=> Succinate + NADPH + H+ (R00714, EC 1.2.1.16, 1.2.1.79). Catalysed by succinate-semialdehyde dehydrogenase / glutarate-semialdehyde dehydrogenase: MSY001_1167.

[Further reactions]
L-Glutamine + 2-Oxoglutarate => L-Glutamate. 2 L-Glutamate + NAD+ <=> L-Glutamine + 2-Oxoglutarate + NADH + H+ (R00093, EC 1.4.1.14). Catalysed by glutamate synthase (NADH): MSY001_1099.
L-Glutamate => L-Glutamine. ATP + L-Glutamate + Ammonia <=> ADP + Orthophosphate + L-Glutamine (R00253, EC 6.3.1.2). Catalysed by glutamine synthetase: MSY001_1423.
L-Glutamine => Ammonia + L-Glutamate. L-Glutamine + H2O <=> L-Glutamate + Ammonia (R00256, EC 6.3.5.5). Catalysed by carbamoyl-phosphate synthase small subunit: MSY001_2580; carbamoyl-phosphate synthase / aspartate carbamoyltransferase: MSY001_2403.
L-Glutamine => Carbamoyl phosphate. 2 ATP + L-Glutamine + HCO3- + H2O <=> 2 ADP + Orthophosphate + L-Glutamate + Carbamoyl phosphate (R00575, EC 6.3.5.5). Catalysed by carbamoyl-phosphate synthase small subunit: MSY001_2580; carbamoyl-phosphate synthase / aspartate carbamoyltransferase: MSY001_2403.
2-Oxoglutaramate => 2-Oxoglutarate. 2-Oxoglutaramate + H2O <=> 2-Oxoglutarate + Ammonia (R00269, EC 3.5.1.3). Catalysed by omega-amidase: MSY001_1670.
L-Glutamine => D-Glucosamine 6-phosphate. L-Glutamine + D-Fructose 6-phosphate <=> L-Glutamate + D-Glucosamine 6-phosphate (R00768, EC 2.6.1.16). Catalysed by glutamine---fructose-6-phosphate transaminase (isomerizing): GFA1 (MSY001_0411).
L-Glutamine => 5-Phosphoribosylamine. 5-Phosphoribosylamine + Diphosphate + L-Glutamate <=> L-Glutamine + 5-Phospho-alpha-D-ribose 1-diphosphate + H2O (R01072, EC 2.4.2.14). Catalysed by amidophosphoribosyltransferase: MSY001_1788.
(S)-1-Pyrroline-5-carboxylate <=> L-Glutamate. (S)-1-Pyrroline-5-carboxylate + NAD+ + 2 H2O <=> L-Glutamate + NADH + H+ (R00707, EC 1.2.1.88). Catalysed by 1-pyrroline-5-carboxylate dehydrogenase: MSY001_1159.
(S)-1-Pyrroline-5-carboxylate <=> L-Glutamate. (S)-1-Pyrroline-5-carboxylate + NADP+ + 2 H2O <=> L-Glutamate + NADPH + H+ (R00708, EC 1.2.1.88). Catalysed by 1-pyrroline-5-carboxylate dehydrogenase: MSY001_1159.
L-Alanine <=> Pyruvate. L-Alanine + 2-Oxoglutarate <=> Pyruvate + L-Glutamate (R00258, EC 2.6.1.2). Catalysed by alanine transaminase: MSY001_1376.
L-Alanine => Pyruvate. L-Alanine + Glyoxylate <=> Pyruvate + Glycine (R00369, EC 2.6.1.44). Catalysed by alanine-glyoxylate transaminase / serine-glyoxylate transaminase / serine-pyruvate transaminase: MSY001_0858.
2-Oxosuccinamate => Oxaloacetate. 2-Oxosuccinamate + H2O <=> Oxaloacetate + Ammonia (R00348, EC 3.5.1.3). Catalysed by omega-amidase: MSY001_1670.
L-Aspartate <=> Oxaloacetate. L-Aspartate + 2-Oxoglutarate <=> Oxaloacetate + L-Glutamate (R00355, EC 2.6.1.1). Catalysed by aspartate aminotransferase, cytoplasmic: MSY001_2969; aspartate aminotransferase, mitochondrial: MSY001_0848.
L-Aspartate <=> L-Asparagine. ATP + L-Aspartate + L-Glutamine + H2O <=> AMP + Diphosphate + L-Asparagine + L-Glutamate (R00578, EC 6.3.5.4). Catalysed by asparagine synthase (glutamine-hydrolysing): MSY001_3460.
L-Aspartate => N6-(1,2-Dicarboxyethyl)-AMP. GTP + IMP + L-Aspartate <=> GDP + Orthophosphate + N6-(1,2-Dicarboxyethyl)-AMP (R01135, EC 6.3.4.4). Catalysed by adenylosuccinate synthase: MSY001_1101.
N6-(1,2-Dicarboxyethyl)-AMP => Fumarate. N6-(1,2-Dicarboxyethyl)-AMP <=> Fumarate + AMP (R01083, EC 4.3.2.2). Catalysed by adenylosuccinate lyase: MSY001_2065.
L-Aspartate => N-Carbamoyl-L-aspartate. Carbamoyl phosphate + L-Aspartate <=> Orthophosphate + N-Carbamoyl-L-aspartate (R01397, EC 2.1.3.2). Catalysed by carbamoyl-phosphate synthase / aspartate carbamoyltransferase: MSY001_2403.
L-Aspartate => N-(L-Arginino)succinate. ATP + L-Citrulline + L-Aspartate <=> AMP + Diphosphate + N-(L-Arginino)succinate (R01954, EC 6.3.4.5). Catalysed by argininosuccinate synthase: MSY001_0960.
N-(L-Arginino)succinate => Fumarate. N-(L-Arginino)succinate <=> Fumarate + L-Arginine (R01086, EC 4.3.2.1). Catalysed by argininosuccinate lyase: MSY001_1820.

[Compounds on the reference map, across all species]
Ammonia; Pyruvate; L-Glutamate; 2-Oxoglutarate; Oxaloacetate; L-Alanine; Succinate; L-Aspartate; L-Glutamine; Fumarate; L-Asparagine; Citrate; Carbamoyl phosphate; Succinate semialdehyde; 4-Aminobutanoate; D-Glucosamine 6-phosphate; D-Aspartate; N-Carbamoyl-L-aspartate; 2-Oxoglutaramate; N-Acetyl-L-aspartate; 2-Oxosuccinamate; 5-Phosphoribosylamine; N-(L-Arginino)succinate; N6-(1,2-Dicarboxyethyl)-AMP; (S)-1-Pyrroline-5-carboxylate; N-Acetylaspartylglutamate; beta-Citryl-L-glutamate; N-Acetylaspartylglutamylglutamate

The pathway described above: Alanine, aspartate and glutamate metabolism - Malassezia sympodialis
KEGG pathway msym00250
Class: Metabolism > Amino acid metabolism

[Modules complete in this genome]
GABA (gamma-Aminobutyrate) shunt (M00027)

[Related pathways]
Glycolysis / Gluconeogenesis; Citrate cycle (TCA cycle); Arginine biosynthesis; Purine metabolism; Pyrimidine metabolism; Glycine, serine and threonine metabolism; Monobactam biosynthesis; Lysine biosynthesis; Arginine and proline metabolism; Histidine metabolism; beta-Alanine metabolism; Cyanoamino acid metabolism; D-Amino acid metabolism; Glutathione metabolism; Amino sugar and nucleotide sugar metabolism; Pyruvate metabolism; Glyoxylate and dicarboxylate metabolism; Butanoate metabolism; C5-Branched dibasic acid metabolism; Nicotinate and nicotinamide metabolism; Pantothenate and CoA biosynthesis; Porphyrin metabolism; Nitrogen metabolism
